Organism: Triplophysa tibetana. Proteins placed by automatic annotation (unreviewed entries).

Sub-pathway: protoheme from protoporphyrin-IX
Step 1 of 1: protoporphyrin ferrochelatase (EC 4.98.1.1). Genes: E1301_Tti022930 (A0A5A9PD10)
  heme b + 2 H(+) = protoporphyrin IX + Fe(2+) [RHEA:22584]

Pathway: protoheme biosynthesis (porphyrin-containing compound metabolism) in Triplophysa tibetana.
